Purine nucleoside salvage in Psilocybe cf. subviscida

Class: Purine metabolism. Proteins placed by automatic annotation (unreviewed entries).

Other members. Genes: D9619_009784 (A0A8H5BKS5)
